L-methionine biosynthesis via salvage pathway in Alloscardovia macacae

Class: Amino-acid biosynthesis. Proteins placed by automatic annotation (unreviewed entries).

Other members. Genes: ALMA_0552 (A0A261F4R7)
